Organism: Aspergillus ruber CBS 135680. Proteins placed by automatic annotation (unreviewed entries).

Sub-pathway: D-ribose 5-phosphate from D-ribulose 5-phosphate (non-oxidative stage)
Step 1 of 1: ribose-5-phosphate isomerase (EC 5.3.1.6). Genes: EURHEDRAFT_497386 (A0A017SHF7)
  aldehydo-D-ribose 5-phosphate = D-ribulose 5-phosphate [RHEA:14657]

Sub-pathway: D-glyceraldehyde 3-phosphate and beta-D-fructose 6-phosphate from D-ribose 5-phosphate and D-xylulose 5-phosphate (non-oxidative stage)
Step 2 of 3: transaldolase (EC 2.2.1.2). Genes: EURHEDRAFT_519237 (A0A017RZU0), EURHEDRAFT_374530 (A0A017SQ97)
  D-sedoheptulose 7-phosphate + D-glyceraldehyde 3-phosphate = D-erythrose 4-phosphate + beta-D-fructose 6-phosphate [RHEA:17053]

Sub-pathway: D-ribulose 5-phosphate from D-glucose 6-phosphate (oxidative stage)
Step 1 of 3: glucose-6-phosphate dehydrogenase (NADP(+)) (EC 1.1.1.49); glucose-6-phosphate dehydrogenase [NAD(P)(+)] (EC 1.1.1.363). Genes: EURHEDRAFT_408536 (A0A017SQL0)
  D-glucose 6-phosphate + NADP(+) = 6-phospho-D-glucono-1,5-lactone + NADPH + H(+) [RHEA:15841]
Step 2 of 3: 6-phosphogluconolactonase (EC 3.1.1.31). Genes: EURHEDRAFT_378955 (A0A017S9L7)
  6-phospho-D-glucono-1,5-lactone + H2O = 6-phospho-D-gluconate + H(+) [RHEA:12556]
Step 3 of 3: phosphogluconate dehydrogenase (NADP(+)-dependent, decarboxylating) (EC 1.1.1.44). Genes: EURHEDRAFT_530921 (A0A017SFS5)
  6-phospho-D-gluconate + NADP(+) = D-ribulose 5-phosphate + CO2 + NADPH [RHEA:10116]

Sub-pathway: D-xylulose 5-phosphate from D-ribulose 5-phosphate (non-oxidative stage)
Step 1 of 1: ribulose-phosphate 3-epimerase (EC 5.1.3.1). Genes: EURHEDRAFT_417688 (A0A017S215)
  D-ribulose 5-phosphate = D-xylulose 5-phosphate [RHEA:13677]

Not placed at a step:
Member: S-methyl-5'-thioadenosine phosphorylase (EC 2.4.2.28). Genes: EURHEDRAFT_515366 (A0A017SEL0)
  S-methyl-5'-thioadenosine + phosphate = 5-(methylsulfanyl)-alpha-D-ribose 1-phosphate + adenine [RHEA:11852]

Pathway: pentose phosphate pathway (carbohydrate degradation) in Aspergillus ruber CBS 135680.
